EEF1A1: predicted functional interactions
Reactome functional interaction network. Organism: Homo sapiens.

- EEF1A1 has a predicted functional interaction (classifier score) with ACTG1 (0.90), CAD (0.88), CDC5L (0.90), CFL1 (0.88), DARS1 (0.93), EEF1A2 (0.95), EFTUD2 (0.91), EIF2A (0.88), EIF2S1 (0.88), EIF2S3 (0.91), EIF3F (0.96), EIF3H (0.93), EIF4A1 (0.88), EIF5B (0.91), HSPA5 (0.92), ILF2 (0.88), KARS1 (0.94), LARS1 (0.93), PABPC4 (0.94), PFKL (0.90), PFKP (0.90), POTEF (0.90), RACK1 (0.98), RBM39 (0.88), RPL10L (0.90), RPL36AL (0.89), RRBP1 (0.88), VARS1 (0.93), YARS1 (0.89), ZPR1 (0.95).